# Protein homeostasis > ubiquitin-proteasome system > ubiquitin-fold protein deconjugation > ubiquitin deconjugation > UBP deubiquitinase activities

Organism: Citrus clementina
Source: MapMan bin assignment (PLAZA 5.0)

Protein homeostasis > ubiquitin-proteasome system > ubiquitin-fold protein deconjugation > ubiquitin deconjugation > UBP deubiquitinase activities > deubiquitinase (UBP1-2) (1):
- LOC18032764 (ubiquitin carboxyl-terminal hydrolase 2)

Protein homeostasis > ubiquitin-proteasome system > ubiquitin-fold protein deconjugation > ubiquitin deconjugation > UBP deubiquitinase activities > deubiquitinase (UBP26) (1):
- LOC18054821 (ubiquitin carboxyl-terminal hydrolase 26)

Protein homeostasis > ubiquitin-proteasome system > ubiquitin-fold protein deconjugation > ubiquitin deconjugation > UBP deubiquitinase activities > deubiquitinase (UBP27) (1):
- LOC18035952 (ubiquitin carboxyl-terminal hydrolase 27)

Protein homeostasis > ubiquitin-proteasome system > ubiquitin-fold protein deconjugation > ubiquitin deconjugation > UBP deubiquitinase activities > deubiquitinase (UBP3-4) (1):
- LOC18037763 (ubiquitin carboxyl-terminal hydrolase 4)

Protein homeostasis > ubiquitin-proteasome system > ubiquitin-fold protein deconjugation > ubiquitin deconjugation > UBP deubiquitinase activities > deubiquitinase (UBP5/8-11) (4):
Ciclev10013658m.g, Ciclev10024375m.g, LOC18035437, LOC18037899

Protein homeostasis > ubiquitin-proteasome system > ubiquitin-fold protein deconjugation > ubiquitin deconjugation > UBP deubiquitinase activities > deubiquitinase (UBP6-7) (1):
LOC18037875

Protein homeostasis > ubiquitin-proteasome system > ubiquitin-fold protein deconjugation > ubiquitin deconjugation > UBP deubiquitinase activities > deubiquitinase (UBP12-13) (2):
- LOC18034157 (ubiquitin carboxyl-terminal hydrolase 13)
- LOC18038489 (ubiquitin carboxyl-terminal hydrolase 12)

Protein homeostasis > ubiquitin-proteasome system > ubiquitin-fold protein deconjugation > ubiquitin deconjugation > UBP deubiquitinase activities > deubiquitinase (UBP15-21) (3):
- LOC18040463 (ubiquitin carboxyl-terminal hydrolase 16)
- LOC18050094 (ubiquitin carboxyl-terminal hydrolase 15)
- LOC18053950 (ubiquitin carboxyl-terminal hydrolase 18)

Protein homeostasis > ubiquitin-proteasome system > ubiquitin-fold protein deconjugation > ubiquitin deconjugation > UBP deubiquitinase activities > deubiquitinase (UBP22) (2):
- LOC18054264 (ubiquitin carboxyl-terminal hydrolase 22)
- LOC18055799 (ubiquitin carboxyl-terminal hydrolase 22)

Protein homeostasis > ubiquitin-proteasome system > ubiquitin-fold protein deconjugation > ubiquitin deconjugation > UBP deubiquitinase activities > deubiquitinase (UBP23) (1):
- LOC18054068 (ubiquitin carboxyl-terminal hydrolase 23)

Protein homeostasis > ubiquitin-proteasome system > ubiquitin-fold protein deconjugation > ubiquitin deconjugation > UBP deubiquitinase activities > deubiquitinase (UBP24) (1):
LOC18043871

Identifier: 19.2.3.1.1
Parent bin: Protein homeostasis > ubiquitin-proteasome system > ubiquitin-fold protein deconjugation > ubiquitin deconjugation
Child terms with annotated genes: Protein homeostasis > ubiquitin-proteasome system > ubiquitin-fold protein deconjugation > ubiquitin deconjugation > UBP deubiquitinase activities > deubiquitinase (UBP1-2) (1); Protein homeostasis > ubiquitin-proteasome system > ubiquitin-fold protein deconjugation > ubiquitin deconjugation > UBP deubiquitinase activities > deubiquitinase (UBP26) (1); Protein homeostasis > ubiquitin-proteasome system > ubiquitin-fold protein deconjugation > ubiquitin deconjugation > UBP deubiquitinase activities > deubiquitinase (UBP27) (1); Protein homeostasis > ubiquitin-proteasome system > ubiquitin-fold protein deconjugation > ubiquitin deconjugation > UBP deubiquitinase activities > deubiquitinase (UBP3-4) (1); Protein homeostasis > ubiquitin-proteasome system > ubiquitin-fold protein deconjugation > ubiquitin deconjugation > UBP deubiquitinase activities > deubiquitinase (UBP5/8-11) (4); Protein homeostasis > ubiquitin-proteasome system > ubiquitin-fold protein deconjugation > ubiquitin deconjugation > UBP deubiquitinase activities > deubiquitinase (UBP6-7) (1); Protein homeostasis > ubiquitin-proteasome system > ubiquitin-fold protein deconjugation > ubiquitin deconjugation > UBP deubiquitinase activities > deubiquitinase (UBP12-13) (2); Protein homeostasis > ubiquitin-proteasome system > ubiquitin-fold protein deconjugation > ubiquitin deconjugation > UBP deubiquitinase activities > deubiquitinase (UBP15-21) (3); Protein homeostasis > ubiquitin-proteasome system > ubiquitin-fold protein deconjugation > ubiquitin deconjugation > UBP deubiquitinase activities > deubiquitinase (UBP22) (2); Protein homeostasis > ubiquitin-proteasome system > ubiquitin-fold protein deconjugation > ubiquitin deconjugation > UBP deubiquitinase activities > deubiquitinase (UBP23) (1); Protein homeostasis > ubiquitin-proteasome system > ubiquitin-fold protein deconjugation > ubiquitin deconjugation > UBP deubiquitinase activities > deubiquitinase (UBP24) (1)
